MapMan bin: Secondary metabolism > terpenoids > cycloartenol biosynthesis > squalene epoxidase
Species: Panicum hallii
Database: MapMan bin assignment (PLAZA 5.0)
Identifier: 9.1.5.2
Parent bin: Secondary metabolism > terpenoids > cycloartenol biosynthesis

Genes assigned to this bin (1):
- Pahal.9G544900
